# Neuroactive ligand-receptor interaction - Phasianus colchicus (Ring-necked pheasant)
KEGG pathway pcoc04080
Organism: Phasianus colchicus (Ring-necked pheasant) (Eukaryotes > Animals > Birds > Galliformes)
Projected from a reference pathway through KEGG orthologs, so not all of it need apply to this organism.
Class: Environmental Information Processing > Signaling molecules and interaction

[Interactions and regulation (reference wiring, genes placed by orthology)]
  Acetylcholine activates CHRM2 group (CHRM2, CHRM3, CHRM4, CHRM5).
  L-Adrenaline/L-Noradrenaline activates ADRA1A group (ADRA1A, ADRA1B, ADRA1D, ADRA2A, ADRA2B, ADRA2C, ADRB1, ADRB2, ADRB3, 116231902 [ADRA2C]).
  Dopamine activates DRD1 group (DRD1, DRD2, DRD3, DRD4, DRD5, 116231505 [DRD5], 116238398 [DRD5]).
  GHRL activates GHSR.
  POMC activates MC2R group (MC2R, MC3R, MC4R, MC5R).
  F2 group (F2, PLG, 116239864 [PRSS1_2_3], 116243031 [PLG], 116236147 [CTSG]) activates F2R group (F2R, F2RL1, F2RL2, F2RL3).
  UTS2/UTS2B activates UTS2R group (UTS2R, 116232344 [UTS2R], 116233324 [UTS2R], 116237569 [UTS2R]).
  116225679 [AVP] activates AVPR1A/AVPR1B/116226695 [AVPR2].
  Anandamide/2-Arachidonoylglycerol activates CNR1/CNR2.
  2-Acetyl-1-alkyl-sn-glycero-3-phosphocholine activates PTAFR.
  CALCA group (CALCA, ADM, ADM2, IAPP) activates CALCR/CALCRL.
  CRH/UCN/UCN3 activates CRHR2/116233825 [CRHR1].
  Calcitonin activates CALCR/CALCRL.
  LYPD6/LYPD6B activates CHRNA1 group (CHRNA1, CHRNA2, CHRNA3, CHRNA4, CHRNA5, CHRNA6, CHRFAM7A, CHRNA9, CHRNA10, CHRNB2, CHRNB3, CHRNB4, CHRND, CHRNG, 116234835 [CHRNA7]).
  N-Acetylaspartylglutamate activates GRIN1 group (GRIN1, GRIN2A, GRIN2B, GRIN2C, GRIN3A, GRIN3B).
  4-Aminobutanoate activates GABRA2 group (GABRA2, GABRA4, GABRA6, GABRA1, GABRA5, GABRB1, GABRB2, GABRB3, GABRD, GABRG1, GABRG2, GABRG3, GABRP, GABRR2, GABRR1, GABRR3, 116229699 [GABRA], 116229460 [GABRE], 116231742 [GABRP], 116229698 [GABRQ]).
  Acetylcholine activates CHRNA1 group.
  Serotonin activates HTR1D group (HTR1D, HTR1A, HTR1E, HTR1F, HTR1B, HTR2C, HTR2B, HTR2A, HTR4, HTR5A, HTR6, HTR7, 116225999 [HTR7]).
  Histamine activates HRH1 group (HRH1, HRH2, HRH3, 116226003 [HRH2], 116242175 [HRH3], 116242176 [HRH3], 116243584 [HRH3]).
  Tyramine/Tryptamine/Octopamine activates TAAR2/TAAR1/TAAR5.
  MLN activates MLNR.
  NMU/NMS activates NMUR1/NMUR2.
  NPFF/NPVF activates NPFFR1/NPFFR2.
  PRLH/116226998 [PRH] activates PRLHR/116234538 [PRLHR]/116237895 [PRLHR].
  PMCH activates 116232321 [MCHR1].
  TRH activates TRHR/116227896 [TRHR].
  GIP activates GIPR.
  GCG activates GCGR/116230263 [GCGR].
  GCG activates GLP1R/GLP2R.
  ATP/UTP/ADP activates P2RX1 group (P2RX1, P2RX2, P2RX3, PRG2, P2RX5, P2RX7, P2RX6).
  L-Glutamate activates GRIA1 group (GRIA1, GRIA2, GRIA3, GRIA4, GRIK1, GRIK2, GRIK3, GRIK4, GRID1, GRIN1, GRIN2A, GRIN2B, GRIN2C, GRIN3A, GRIN3B).
  L-Aspartate activates GRIA1 group.
  L-Cysteate activates GRIA1 group.
  L-Homocysteic acid activates GRIA1 group.
  APELA activates APLNR/116228396 [APLNR].
  AGT activates AGTR1/AGTR2.
  APLN activates APLNR/116228396 [APLNR].
  NPY/PPY/PYY activates NPY1R group (NPY1R, NPY2R, NPY4R2, NPY5R, GPR83, 116231918 [NPY2R], 116232195 [NPY6R], 116229481 [GPR83], 116229483 [GPR83]).
  NPW/NPB activates NPBWR1/NPBWR2.
  NPS activates NPSR1.
  FSHB/CGA activates FSHR.
  CGA activates LHCGR.
  TSHB/CGA activates TSHR.
  GPHB5 activates TSHR.
  Melatonin activates MTNR1A/GPR50/MTNR1B.
  1-Acyl-sn-glycerol 3-phosphate activates LPAR4 group (LPAR4, LPAR1, LPAR2, LPAR3, 116227856 [LPAR1]).
  PTH activates PTH1R/116233809 [PTH1R].
  ADCYAP1 activates ADCYAP1R1.
  Glycine activates GLRA1 group (GLRA1, GLRA2, GLRA3, GLRB).
  beta-Alanine activates GLRA1 group.
  Taurine activates GLRA1 group.
  N-Arachidonyldopamine activates TRPV1.
  NMB/GRP activates NMBR/GRPR/BRS3.
  KNG1 activates BDKRB1/BDKRB2.
  C3 activates C3AR1.
  Bombesin activates NMBR/GRPR/BRS3.
  NTS activates NTSR1.
  POMC group (POMC, PENK, PDYN, PNOC) activates OPRD1 group (OPRD1, OPRK1, OPRM1, OPRL1).
  QRFP activates QRFPR.
  Morphine activates OPRD1 group.
  Endomorphin-1/Endomorphin-2 activates OPRD1 group.
  Prostaglandin D2 activates PTGDR.
  Prostaglandin E2 activates PTGER2/PTGER3/PTGER4.
  Sphingosine 1-phosphate/Sphinganine 1-phosphate activates S1PR1 group (S1PR1, S1PR3, S1PR2, S1PR4).
  Leukotriene B4 activates 116241375 [LTB4R1]/116243756 [LTB4R1].
  VIP activates VIPR1 group (VIPR1, VIPR2, 116233791 [VIPR1], 116238269 [VIPR1]).
  N-Oleoyldopamine activates TRPV1.
  Anandamide activates TRPV1.
  Porphyrin activates TSPO/TSPO2.
  Palmitoylethanolamide activates TRPV1.
  C5 activates 116241391 [C5AR1].
  CCK activates CCKAR/CCKBR.
  116225680 [OXT] activates OXTR.
  SST/CORT activates SSTR1 group (SSTR1, SSTR2, SSTR3, SSTR4, SSTR5).
  HCRT activates HCRTR2.
  Prostaglandin F2alpha activates PTGFR.
  Thromboxane A2 activates TBXA2R.
  AGT activates MAS1.
  INSL5/116237175 [RLN3] activates RXFP1/RXFP3/116229449 [RXFP2].
  L-Glutamate/L-Aspartate/L-Cysteate activates GRM1 group (GRM1, GRM2, GRM3, GRM4, GRM5, GRM7, GRM8).
  GH1 activates GHR.
  Cortisol activates NR3C1.
  Triiodothyronine/Thyroxine activates THRA/THRB.
  EDN1/EDN2/EDN3 activates EDNRA/EDNRB/116229714 [EDNRB].
  GAL activates GALR1 group (GALR1, GALR2, GALR3, 116243628 [GALR1], 116230332 [GALR2]).
  SPX/116238998 [SPX] activates GALR1 group.
  TAC1 activates TACR1.
  TAC1 activates TACR2.
  Adenosine activates ADORA2A group (ADORA2A, ADORA2B, 116238739 [ADORA1], 116237033 [ADORA3]).
  ATP/UTP/ADP activates P2RY2 group (P2RY2, P2RY1, P2RY4, P2RY6, LPAR6, LPAR4, P2RY14, P2RY8, 116242707 [LPAR6], 116229513 [P2RY10], 116229515 [P2RY10], 116230816 [CXCR8], 116230958 [CXCR8], 116230960 [CXCR8], 116235448 [P2RY13]).
  Leukotriene C4/Leukotriene D4/Leukotriene E4 activates CYSLTR1/CYSLTR2.
  4-Aminobutanoate activates GABBR2/GPR156.
  PRL/116226691 [PRL] activates PRLR.
  Progesterone activates PGRMC1/PGRMC2.
  Progesterone activates PAQR9.
  Progesterone activates the complex of PGRMC1/PGRMC2 + TMEM97.

[Genes]
  CHRM2 (116226774): muscarinic acetylcholine receptor M2 [K04130]
  CHRM3 (116228478): muscarinic acetylcholine receptor M3 [K04131]
  CHRM4 (116229170): muscarinic acetylcholine receptor M4 isoform X1 [K04132]
  CHRM5 (116229311): muscarinic acetylcholine receptor M5 [K04133]
  ADRA1A (116231294): alpha-1A adrenergic receptor [K04135]
  ADRA1B (116232011): alpha-1B adrenergic receptor [K04136]
  ADRA1D (116226000): alpha-1D adrenergic receptor [K04137]
  ADRA2A (116231622): alpha-2A adrenergic receptor [K04138]
  ADRA2B (116231338): alpha-2B adrenergic receptor [K04139]
  ADRA2C (116225768): alpha-2C adrenergic receptor [K04140]
  116231902: alpha-2Da adrenergic receptor-like [K04140]
  ADRB1 (116231610): beta-1 adrenergic receptor [K04141]
  ADRB2 (116232028): beta-2 adrenergic receptor [K04142]
  ADRB3 (116234562): beta-3 adrenergic receptor [K04143]
  DRD1 (116232052): D(1A) dopamine receptor [K04144]
  DRD2 (116233200): D(2) dopamine receptor [K04145]
  DRD3 (116242389): D(3) dopamine receptor [K04146]
  DRD4 (116237805): D(4) dopamine receptor [K04147]
  DRD5 (116226022): D(1B) dopamine receptor [K05840]
  116231505: D(1) dopamine receptor-like [K05840]
  116238398: LOW QUALITY PROTEIN: D(1) dopamine receptor-like [K05840]
  HRH1 (116239127): histamine H1 receptor [K04149]
  116226003: octopamine receptor-like [K04150]
  HRH2 (116232094): histamine H2 receptor isoform X1 [K04150]
  HRH3 (116228002): LOW QUALITY PROTEIN: histamine H3 receptor [K04151]
  116242175: histamine H3 receptor-like [K04151]
  116242176: histamine H3 receptor-like [K04151]
  116243584: histamine H3 receptor-like [K04151]
  HTR1D (116230119): 5-hydroxytryptamine receptor 1D [K04153]
  HTR1A (116238499): 5-hydroxytryptamine receptor 1A [K04153]
  HTR1E (116240588): 5-hydroxytryptamine receptor 1E [K04153]
  HTR1F (116242094): 5-hydroxytryptamine receptor 1F [K04153]
  HTR1B (116242137): 5-hydroxytryptamine receptor 1B [K04153]
  HTR2C (116229610): 5-hydroxytryptamine receptor 2C [K04157]
  HTR2B (116235371): 5-hydroxytryptamine receptor 2B [K04157]
  HTR2A (116244188): 5-hydroxytryptamine receptor 2A [K04157]
  HTR4 (116232013): 5-hydroxytryptamine receptor 4 [K04160]
  HTR5A (116244420): 5-hydroxytryptamine receptor 5A [K04161]
  HTR6 (116242730): 5-hydroxytryptamine receptor 6 [K04162]
  116225999: 5-hydroxytryptamine receptor 7-like [K04163]
  HTR7 (116240082): 5-hydroxytryptamine receptor 7 [K04163]
  TAAR2 (116242880): trace amine-associated receptor 2 [K05051]
  TAAR1 (116242889): trace amine-associated receptor 1 [K05051]
  TAAR5 (116243181): trace amine-associated receptor 5 [K05051]
  AGT (116242721): angiotensinogen [K09821]
  AGTR1 (116230872): type-1 angiotensin II receptor [K04166]
  AGTR2 (116229616): type-2 angiotensin II receptor [K04167]
  APLN (116229536): apelin [K05225]
  APELA (116243143): apelin receptor early endogenous ligand [K25355]
  116228396: apelin receptor A-like [K04174]
  APLNR (116229012): apelin receptor [K04174]
  NMB (116244488): neuromedin-B [K05223]
  GRP (116239179): gastrin-releasing peptide [K05224]
  NMBR (116242972): neuromedin-B receptor [K04168]
  GRPR (116230708): gastrin-releasing peptide receptor [K04169]
  BRS3 (116229433): bombesin receptor subtype-3 [K04170]
  KNG1 (116235415): kininogen-1 [K03898]
  BDKRB1 (116228779): B1 bradykinin receptor [K03915]
  BDKRB2 (116228872): B2 bradykinin receptor [K03916]
  C3 (116239209): complement C3 [K03990]
  C3AR1 (116231407): C3a anaphylatoxin chemotactic receptor-like [K04009]
  C5 (116234356): complement C5 [K03994]
  116241391: C5a anaphylatoxin chemotactic receptor 1-like [K04010]
  CCK (116226979): cholecystokinin [K05226]
  CCKAR (116226031): cholecystokinin receptor type A [K04194]
  CCKBR (116239512): gastrin/cholecystokinin type B receptor [K04195]
  EDN1 (116226459): endothelin-1 [K16366]
  EDN2 (116230138): endothelin-2 [K16367]
  EDN3 (116225444): endothelin-3 [K05227]
  EDNRA (116226131): endothelin-1 receptor [K04197]
  116229714: endothelin receptor type B-like [K04198]
  EDNRB (116239860): endothelin receptor type B [K04198]
  GAL (116238999): galanin peptides [K05244]
  SPX (116231415): spexin [K25694]
  116238998: spexin-like [K25694]
  GALR1 (116226257): galanin receptor type 1 [K04230]
  116243628: galanin receptor type 1-like [K04230]
  116230332: galanin receptor type 2-like [K04231]
  GALR2 (116232606): galanin receptor type 2 [K04231]
  GALR3 (116233328): galanin receptor type 3 [K04232]
  GHRL (116236579): appetite-regulating hormone [K05254]
  GHSR (116243392): growth hormone secretagogue receptor type 1 [K04284]
  POMC (116235624): pro-opiomelanocortin isoform X1 [K05228]
  MC2R (116226229): adrenocorticotropic hormone receptor [K04200]
  MC3R (116244533): melanocortin receptor 3 [K04201]
  MC4R (116226558): melanocortin receptor 4 [K04202]
  MC5R (116226228): melanocortin receptor 5 isoform X1 [K04203]
  MLN (116237029): promotilin [K05265]
  MLNR (116244207): motilin receptor [K05266]
  NMU (116225981): neuromedin-U [K05249]
  NMS (116236496): neuromedin-S [K25690]
  NMUR1 (116235521): neuromedin-U receptor 1 [K05052]
  NMUR2 (116231928): neuromedin-U receptor 2 [K05053]
  NPFF (116234943): pro-FMRFamide-related neuropeptide FF [K05247]
  NPVF (116226957): pro-FMRFamide-related neuropeptide VF [K25692]
  NPFFR1 (116235044): neuropeptide FF receptor 1 [K04240]
  NPFFR2 (116231284): LOW QUALITY PROTEIN: neuropeptide FF receptor 2 [K08375]
  NPS (116231782): neuropeptide S [K25691]
  NPSR1 (116226987): neuropeptide S receptor [K08376]
  NPY (116227046): pro-neuropeptide Y [K05232]
  PPY (116233551): pancreatic prohormone [K05232, K05233]
  PYY (116233552): peptide YY [K05233]
  NPY1R (116243171): neuropeptide Y receptor type 1 [K04204]
  116231918: neuropeptide Y receptor type 2-like [K04205]
  NPY2R (116243150): neuropeptide Y receptor type 2 [K04205]
  NPY4R2 (116238151): neuropeptide Y receptor type 4-2 [K04206]
  NPY5R (116243173): neuropeptide Y receptor type 5 [K04207]
  116232195: neuropeptide Y receptor type 6-like [K04208]
  116229481: probable G-protein coupled receptor 83 [K04210]
  116229483: probable G-protein coupled receptor 83 [K04210]
  GPR83 (116244442): probable G-protein coupled receptor 83 [K04210]
  NPW (116237604): LOW QUALITY PROTEIN: neuropeptide W [K23141]
  NPB (116232563): neuropeptide B [K05267]
  NPBWR1 (116242238): neuropeptides B/W receptor type 1 [K05268]
  NPBWR2 (116227829): neuropeptides B/W receptor type 2 [K08377]
  NTS (116226674): neurotensin/neuromedin N [K05235]
  NTSR1 (116226953): neurotensin receptor type 1 [K04211]
  PENK (116242179): proenkephalin-A [K18832]
  PDYN (116226332): LOW QUALITY PROTEIN: proenkephalin-B [K15840]
  PNOC (116235647): prepronociceptin [K25696]
  OPRD1 (116230093): delta-type opioid receptor [K04213]
  OPRK1 (116242201): kappa-type opioid receptor isoform X1 [K04214]
  OPRM1 (116241204): LOW QUALITY PROTEIN: mu-type opioid receptor [K04215]
  OPRL1 (116226739): nociceptin receptor [K04216]
  OGFR (116226900): opioid growth factor receptor isoform X1 [K27951]
  OGFRL1 (116240655): opioid growth factor receptor-like protein 1 isoform X1 [K27951]
  QRFP (116234075): orexigenic neuropeptide QRFP [K25693]
  QRFPR (116231230): pyroglutamylated RF-amide peptide receptor [K08378]
  HCRT (116233555): orexin [K05246]
  HCRTR2 (116240717): orexin receptor type 2 [K04239]
  116225680: neurophysin 1-like [K05243]
  OXTR (116236643): oxytocin receptor [K04229]
  SST (116235349): somatostatin [K05237]
  CORT (116242486): somatostatin-2-like [K05238]
  SSTR1 (116229050): somatostatin receptor type 1 [K04217]
  SSTR2 (116232491): somatostatin receptor type 2 [K04218]
  SSTR3 (116233309): somatostatin receptor type 3 [K04219]
  SSTR4 (116231836): somatostatin receptor type 4 [K04220]
  SSTR5 (116237531): somatostatin receptor type 5 [K04221]
  TAC1 (116243260): protachykinin-1 [K05239]
  TACR1 (116234504): substance-P receptor [K04222]
  TACR2 (116235024): substance-K receptor [K04223]
  TACR3 (116238106): neuromedin-K receptor isoform X1 [K04224]
  UTS2 (116242599): urotensin-2 [K05248]
  UTS2B (116235520): urotensin-2B [K24267]
  UTS2R (116232343): urotensin-2 receptor-like [K04241]
  116232344: urotensin-2 receptor-like [K04241]
  116233324: urotensin-2 receptor-like [K04241]
  116237569: urotensin-2 receptor-like [K04241]
  116225679: vasotocin-neurophysin VT [K05242]
  AVPR1A (116226686): vasopressin V1a receptor [K04226]
  AVPR1B (116237011): vasopressin V1b receptor [K04227]
  116226695: arg8-vasotocin receptor-like [K04228]
  F2 (116229164): prothrombin [K01313; EC 3.4.21.5]
  116236147: mast cell protease 1A-like [K01319; EC 3.4.21.20]
  116243031: plasminogen-like [K01315; EC 3.4.21.7]
  PLG (116243040): plasminogen [K01315; EC 3.4.21.7]
  116239864: trypsin I-P1 [K01312; EC 3.4.21.4]
  F2R (116239897): proteinase-activated receptor 1 [K03914]
  F2RL1 (116239893): proteinase-activated receptor 2 [K04234]
  F2RL2 (116239895): proteinase-activated receptor 3 [K04235]
  F2RL3 (116235698): proteinase-activated receptor 4 [K04236]
  116226998: prolactin-releasing peptide-like [K05269]
  PRLH (116236047): prolactin-releasing peptide [K05269]
  PRLHR (116231481): prolactin-releasing peptide receptor [K04314]
  116234538: prolactin-releasing peptide receptor-like [K04314]
  116237895: prolactin-releasing peptide receptor-like [K04314]
  PMCH (116226786): pro-MCH [K05229]
  116232321: melanin-concentrating hormone receptor 1-like [K04320]
  FSHB (116237957): follitropin subunit beta [K05250]
  CGA (116240641): glycoprotein hormones alpha chain [K08522]
  FSHR (116232244): follicle-stimulating hormone receptor isoform X1 [K04247]
  LHCGR (116232267): lutropin-choriogonadotropic hormone receptor [K04248]
  TSHB (116236902): thyrotropin subunit beta [K05251]
  GPHB5 (116236812): glycoprotein hormone beta-5 [K25484]
  TSHR (116228763): thyrotropin receptor [K04249]
  PTGDR (116234601): prostaglandin D2 receptor [K04332]
  PTGER2 (116234627): prostaglandin E2 receptor EP2 subtype [K04259]
  PTGER3 (116235889): prostaglandin E2 receptor EP3 subtype [K04260]
  PTGER4 (116229820): prostaglandin E2 receptor EP4 subtype [K04261]
  PTGFR (116236068): prostaglandin F2-alpha receptor [K04262]
  TBXA2R (116236166): thromboxane A2 receptor [K04264]
  116238739: adenosine receptor A1-like [K04265]
  ADORA2A (116228463): adenosine receptor A2a [K04266]
  ADORA2B (116228020): adenosine receptor A2b [K04267]
  116237033: adenosine receptor A3-like [K04268]
  P2RY2 (116237126): P2Y purinoceptor 2 isoform X1 [K04269]
  P2RY1 (116235453): P2Y purinoceptor 1 [K04270]
  P2RY4 (116229500): P2Y purinoceptor 4 [K04271]
  P2RY6 (116237134): P2Y purinoceptor 6 [K04272]
  116242707: lysophosphatidic acid receptor 6-like [K04273]
  LPAR6 (116244254): LOW QUALITY PROTEIN: lysophosphatidic acid receptor 6 [K04273]
  116229513: putative P2Y purinoceptor 10 [K04274]
  116229515: putative P2Y purinoceptor 10 [K04274]
  P2RY14 (116235447): P2Y purinoceptor 14-like [K04299]
  P2RY8 (116230785): P2Y purinoceptor 8 [K08386]
  116235448: LOW QUALITY PROTEIN: P2Y purinoceptor 13-like [K08388]
  116230816: G-protein coupled receptor 35-like [K04276]
  116230958: G-protein coupled receptor 35-like [K04276]
  116230960: G-protein coupled receptor 35-like [K04276]
  CNR1 (116240559): cannabinoid receptor 1 [K04277]
  CNR2 (116229926): cannabinoid receptor 2 [K04278]
  PTAFR (116230126): platelet-activating factor receptor [K04279]
  116225455: gonadotropin-releasing hormone II receptor-like [K04280]
  116225514: gonadotropin-releasing hormone II receptor-like [K04280]
  116241274: gonadotropin-releasing hormone II receptor-like [K04280]
  TRH (116239327): thyrotropin releasing hormone [K05253]
  TRHR (116227544): thyrotropin-releasing hormone receptor [K04282]
  116227896: thyrotropin-releasing hormone receptor-like [K04282]
  MTNR1A (116225953): melatonin receptor type 1A [K04285]
  GPR50 (116234912): melatonin-related receptor [K04285]
  MTNR1B (116244432): melatonin receptor type 1B [K04286]
  116227856: lysophosphatidic acid receptor 1-B-like [K04289]
  LPAR1 (116238581): lysophosphatidic acid receptor 1 [K04289]
  LPAR2 (116239075): lysophosphatidic acid receptor 2 [K04291]
  LPAR3 (116233265): lysophosphatidic acid receptor 3 [K04294]
  LPAR4 (116229511): lysophosphatidic acid receptor 4 [K04275]
  S1PR1 (116243530): sphingosine 1-phosphate receptor 1 [K04288]
  S1PR2 (116241471): sphingosine 1-phosphate receptor 2 [K04292]
  S1PR3 (116236687): sphingosine 1-phosphate receptor 3 [K04290]
  S1PR4 (116236142): sphingosine 1-phosphate receptor 4 [K04293]
  116241375: leukotriene B4 receptor 1-like [K04296]
  116243756: leukotriene B4 receptor 1-like [K04296]
  MAS1 (116243024): proto-oncogene Mas [K04303]
  116237175: relaxin-3-like [K22000]
  INSL5 (116235705): insulin-like peptide INSL5 [K22001]
  RXFP1 (116243127): relaxin receptor 1 [K04306]
  116229449: relaxin receptor 1-like [K04307]
  RXFP3 (116238624): relaxin-3 receptor 1 [K08397]
  CYSLTR1 (116229510): cysteinyl leukotriene receptor 1 [K04322]
  CYSLTR2 (116244193): cysteinyl leukotriene receptor 2 [K04323]
  CALCA (116242985): calcitonin [K12332]
  ADM (116242886): ADM [K12333]
  ADM2 (116236436): protein ADM2 [K25343]
  IAPP (116231813): islet amyloid polypeptide [K08039]
  CALCR (116243252): calcitonin receptor [K04576]
  CALCRL (116235938): calcitonin gene-related peptide type 1 receptor [K04577]
  CRH (116236250): corticoliberin [K05256]
  UCN (116230666): urocortin [K23142]
  UCN3 (116236421): urocortin-3 [K05257]
  116233825: corticotropin-releasing factor receptor 1 isoform X1 [K04578]
  CRHR2 (116238271): corticotropin-releasing factor receptor 2 isoform X1 [K04579]
  GIP (116233546): gastric inhibitory polypeptide [K05258]
  GIPR (116240051): gastric inhibitory polypeptide receptor-like [K04580]
  GCG (116232810): glucagon [K05259]
  116230263: glucagon receptor-like isoform X1 [K04583]
  GCGR (116232557): glucagon receptor [K04583]
  GLP1R (116229587): glucagon-like peptide 1 receptor [K04581]
  GLP2R (116235569): glucagon-like peptide 2 receptor [K04582]
  GHRHR (116238214): growth hormone-releasing hormone receptor isoform X1 [K04584]
  PTH (116242995): parathyroid hormone [K05261]
  116233809: parathyroid hormone/parathyroid hormone-related peptide receptor-like [K04585]
  PTH1R (116238305): parathyroid hormone/parathyroid hormone-related peptide receptor [K04585]
  ADCYAP1 (116242205): pituitary adenylate cyclase-activating polypeptide [K05262]
  ADCYAP1R1 (116238209): pituitary adenylate cyclase-activating polypeptide type I receptor [K04587]
  SCTR (116227268): secretin receptor [K04588]
  VIP (116243005): VIP peptides isoform X1 [K05264]
  116233791: vasoactive intestinal polypeptide receptor 1-like [K04589]
  VIPR1 (116238259): vasoactive intestinal polypeptide receptor 1 [K04589]
  116238269: vasoactive intestinal polypeptide receptor 1-like [K04589]
  VIPR2 (116244366): vasoactive intestinal polypeptide receptor 2 [K04590]
  GRM1 (116241737): metabotropic glutamate receptor 1 isoform X1 [K04603]
  GRM2 (116241070): metabotropic glutamate receptor 2 [K04605]
  GRM3 (116235727): metabotropic glutamate receptor 3 isoform X1 [K04606]
  GRM4 (116237022): metabotropic glutamate receptor 4 [K04607]
  GRM5 (116241944): metabotropic glutamate receptor 5 isoform X1 [K04604]
  GRM7 (116236662): metabotropic glutamate receptor 7 isoform X1 [K04609]
  GRM8 (116244187): metabotropic glutamate receptor 8 [K04610]
  GABBR2 (116226291): gamma-aminobutyric acid type B receptor subunit 2 [K04615]
  GPR156 (116242367): probable G-protein coupled receptor 156 [K04617]
  PAQR9 (116230827): membrane progestin receptor epsilon [K26170]
  GRIN1 (116234443): glutamate receptor ionotropic, NMDA 1 isoform X1 [K05208]
  GRIN2A (116237615): glutamate receptor ionotropic, NMDA 2A [K05209]
  GRIN2B (116233429): glutamate receptor ionotropic, NMDA 2B [K05210]
  GRIN2C (116232374): glutamate receptor ionotropic, NMDA 2C [K05211]
  GRIN3A (116240098): glutamate receptor ionotropic, NMDA 3A [K05213]
  GRIN3B (116235808): glutamate receptor ionotropic, NMDA 3B [K05214]
  GABRA2 (116225888): gamma-aminobutyric acid receptor subunit alpha-2 [K05175]
  GABRA4 (116225889): gamma-aminobutyric acid receptor subunit alpha-4 [K05175]
  116229699: gamma-aminobutyric acid receptor subunit alpha-3-like isoform X1 [K05175]
  GABRA6 (116231894): gamma-aminobutyric acid receptor subunit alpha-6 [K05175]
  GABRA1 (116232000): gamma-aminobutyric acid receptor subunit alpha-1 [K05175]
  GABRA5 (116236567): gamma-aminobutyric acid receptor subunit alpha-5 [K05175]
  GABRB1 (116225890): gamma-aminobutyric acid receptor subunit beta-1 isoform X1 [K05181]
  GABRB2 (116232002): gamma-aminobutyric acid receptor subunit beta-2 [K05181]
  GABRB3 (116236565): gamma-aminobutyric acid receptor subunit beta-3 isoform X1 [K05181]
  GABRD (116242570): gamma-aminobutyric acid receptor subunit delta [K05184]
  116229460: gamma-aminobutyric acid receptor subunit gamma-4 [K05185]
  GABRG1 (116225887): gamma-aminobutyric acid receptor subunit gamma-1 [K05186]
  GABRG2 (116231892): gamma-aminobutyric acid receptor subunit gamma-2 isoform X1 [K05186]
  GABRG3 (116236568): gamma-aminobutyric acid receptor subunit gamma-3 isoform X1 [K05186]
  116231742: gamma-aminobutyric acid receptor subunit pi-like isoform X1 [K05189]
  GABRP (116231976): gamma-aminobutyric acid receptor subunit pi [K05189]
  GABRR2 (116240619): gamma-aminobutyric acid receptor subunit rho-2 [K05190]
  GABRR1 (116240681): gamma-aminobutyric acid receptor subunit rho-1 isoform X1 [K05190]
  GABRR3 (116242020): gamma-aminobutyric acid receptor subunit rho-3 [K05190]
  116229698: gamma-aminobutyric acid receptor subunit beta-4 [K05192]
  LYPD6 (116227450): ly6/PLAUR domain-containing protein 6 [K25367]
  LYPD6B (116227297): ly6/PLAUR domain-containing protein 6B [K25368]
  CHRNA1 (116232815): acetylcholine receptor subunit alpha [K04803]
  CHRNA2 (116235642): neuronal acetylcholine receptor subunit alpha-2 [K04804]
  CHRNA3 (116244587): neuronal acetylcholine receptor subunit alpha-3 [K04805]
  CHRNA4 (116226811): neuronal acetylcholine receptor subunit alpha-4 [K04806]
  CHRNA5 (116244588): neuronal acetylcholine receptor subunit alpha-5 [K04807]
  CHRNA6 (116239288): neuronal acetylcholine receptor subunit alpha-6 isoform X1 [K04808]
  116234835: neuronal acetylcholine receptor subunit alpha-7-like [K04809]
  CHRFAM7A (116244642): neuronal acetylcholine receptor subunit alpha-7 [K04809]
  CHRNA9 (116226039): neuronal acetylcholine receptor subunit alpha-9 [K04810]
  CHRNA10 (116232703): neuronal acetylcholine receptor subunit alpha-10 [K04811]
  CHRNB2 (116237323): neuronal acetylcholine receptor subunit beta-2 [K04813]
  CHRNB3 (116239289): neuronal acetylcholine receptor subunit beta-3 [K04814]
  CHRNB4 (116244586): neuronal acetylcholine receptor subunit beta-4 [K04815]
  CHRND (116235384): acetylcholine receptor subunit delta [K04816]
  CHRNG (116235385): acetylcholine receptor subunit gamma [K04818]
  P2RX1 (116228176): P2X purinoceptor 1 isoform X1 [K05215]
  P2RX2 (116228314): P2X purinoceptor 2 [K05216]
  P2RX3 (116229075): P2X purinoceptor 3 [K05217]
  PRG2 (116229076): bone marrow proteoglycan-like [K05217]
  P2RX5 (116228008): P2X purinoceptor 5 [K05219]
  P2RX7 (116228296): P2X purinoceptor 7-like [K05220]
  P2RX6 (116228379): P2X purinoceptor 6 isoform X1 [K05221]
  GRIA1 (116232127): glutamate receptor 1 isoform X1 [K05197]
  GRIA2 (116243139): glutamate receptor 2 isoform X1 [K05198]
  GRIA3 (116234900): glutamate receptor 3 isoform X1 [K05199]
  GRIA4 (116230608): glutamate receptor 4 [K05200]
  GRIK1 (116241975): glutamate receptor ionotropic, kainate 1 [K05201]
  GRIK2 (116240647): glutamate receptor ionotropic, kainate 2 [K05202]
  GRIK3 (116230021): glutamate receptor ionotropic, kainate 3 [K05203]
  GRIK4 (116233006): glutamate receptor ionotropic, kainate 4 [K05204]
  GRID1 (116234699): glutamate receptor ionotropic, delta-1 [K05206]
  GLRA1 (116231916): glycine receptor subunit alpha-1 [K05193]
  GLRA2 (116230738): glycine receptor subunit alpha-2 isoform X1 [K05194]
  GLRA3 (116238058): glycine receptor subunit alpha-3 isoform X1 [K05195]
  GLRB (116243165): glycine receptor subunit beta [K05196]
  TRPV1 (116228006): transient receptor potential cation channel subfamily V member 1 [K05222]
  TSPO (116231439): translocator protein [K05770]
  TSPO2 (116237048): translocator protein 2 [K05770]
  NR3C1 (116232255): glucocorticoid receptor [K05771]
  GH1 (116233792): somatotropin [K05438]
  GHR (116239493): growth hormone receptor [K05080]
  THRA (116233655): thyroid hormone receptor alpha isoform X1 [K05547]
  THRB (116227108): thyroid hormone receptor beta isoform X1 [K08362]
  LEPR (116235644): leptin receptor [K05062]
  116226691: prolactin-like [K05439]
  PRL (116240031): prolactin [K05439]
  PRLR (116238616): prolactin receptor isoform X1 [K05081]
  PGRMC1 (116234875): membrane-associated progesterone receptor component 1 [K17278]
  PGRMC2 (116238003): membrane-associated progesterone receptor component 2 [K17278]
  TMEM97 (116227909): sigma intracellular receptor 2 [K26171]
